# Nucleotide metabolism > pyrimidines > catabolism > cytidine deaminase

Organism: Tarenaya hassleriana
Source: MapMan bin assignment (PLAZA 5.0)

Genes assigned to this bin (2):
- THA.LOC104801882
- THA.LOC104803976

Identifier: 6.2.4.2
Parent bin: Nucleotide metabolism > pyrimidines > catabolism
